Organism: Coptis chinensis. Proteins placed by automatic annotation (unreviewed entries).

Sub-pathway: D-glyceraldehyde 3-phosphate and glycerone phosphate from D-glucose
Step 1 of 4: hexokinase (EC 2.7.1.1). Genes: IFM89_019634 (A0A835IDF1), IFM89_027971 (A0A835IGJ5), IFM89_000715 (A0A835IT73), IFM89_000708 (A0A835ITP9), IFM89_012986 (A0A835IWQ3), IFM89_012980 (A0A835IXY3), IFM89_006932 (A0A835LIG2)
  a D-hexose + ATP = a D-hexose 6-phosphate + ADP + H(+) [RHEA:22740]
  D-fructose + ATP = D-fructose 6-phosphate + ADP + H(+) [RHEA:16125]
Step 2 of 4: glucose-6-phosphate isomerase (EC 5.3.1.9). Genes: pgi (IFM89_020432, A0A835HL11), pgi (IFM89_016246, A0A835M3K0)
  alpha-D-glucose 6-phosphate = beta-D-fructose 6-phosphate [RHEA:11816]
Step 3 of 4: diphosphate--fructose-6-phosphate 1-phosphotransferase (EC 2.7.1.90). Genes: PFP-ALPHA (IFM89_024801, A0A835HP93), PFP-BETA (IFM89_019982, A0A835LYW3)
  beta-D-fructose 6-phosphate + diphosphate = beta-D-fructose 1,6-bisphosphate + phosphate + H(+) [RHEA:13613]
Step 3 of 4: 6-phosphofructokinase (EC 2.7.1.11). Genes: PFK (IFM89_031385, A0A835I7F6), IFM89_038550 (A0A835LTZ4), IFM89_024863 (A0A835LWL0), PFK (IFM89_031265, A0A835MB44)
  beta-D-fructose 6-phosphate + ATP = beta-D-fructose 1,6-bisphosphate + ADP + H(+) [RHEA:16109]
Step 4 of 4: fructose-bisphosphate aldolase (EC 4.1.2.13). Genes: IFM89_001484 (A0A835GU58), IFM89_005680 (A0A835GWJ2), IFM89_022635 (A0A835H0H0), IFM89_002096 (A0A835H219), IFM89_015954 (A0A835HB70), IFM89_032733 (A0A835HID3), IFM89_002683 (A0A835IH20), IFM89_000787 (A0A835IUC5), IFM89_032174 (A0A835IYX0), IFM89_015202 (A0A835LEG2), IFM89_039987 (A0A835LGT2), IFM89_013300 (A0A835LIE6), IFM89_031508 (A0A835LL20), IFM89_013299 (A0A835LLC4), IFM89_034168 (A0A835LPE0), IFM89_026776 (A0A835LT15), IFM89_034169 (A0A835LTV4), IFM89_023169 (A0A835M0E4), IFM89_022044 (A0A835M142), IFM89_000987 (A0A835M6M6)
  beta-D-fructose 1,6-bisphosphate = D-glyceraldehyde 3-phosphate + dihydroxyacetone phosphate [RHEA:14729]

Sub-pathway: pyruvate from D-glyceraldehyde 3-phosphate
Step 3 of 5: phosphoglycerate mutase (2,3-diphosphoglycerate-dependent) (EC 5.4.2.11); phosphoglycerate mutase (2,3-diphosphoglycerate-independent) (EC 5.4.2.12). Genes: IFM89_009501 (A0A835LDV4)
  (2R)-2-phosphoglycerate = (2R)-3-phosphoglycerate [RHEA:15901]
Step 5 of 5: pyruvate kinase (EC 2.7.1.40). Genes: IFM89_010210 (A0A835GVS1), IFM89_006082 (A0A835H1Z1), IFM89_005215 (A0A835H3Q0), IFM89_014475 (A0A835HBL9), IFM89_015248 (A0A835HEU0), IFM89_021534 (A0A835HGA8), IFM89_020307 (A0A835HNK1), IFM89_029285 (A0A835HYQ8), IFM89_022154 (A0A835HZ49), IFM89_018798 (A0A835IDB7), IFM89_035684 (A0A835ISU6), IFM89_039875 (A0A835L9E6), IFM89_039587 (A0A835L9N0), IFM89_039874 (A0A835LBZ2), IFM89_022168 (A0A835MIW3)
  pyruvate + ATP = phosphoenolpyruvate + ADP + H(+) [RHEA:18157]

Not placed at a step:
Other members. Genes: IFM89_003943 (A0A835H117), IFM89_002066 (A0A835H1Z5), IFM89_008481 (A0A835H3B0), IFM89_006081 (A0A835H3T4), IFM89_008479 (A0A835H446), IFM89_016771 (A0A835H4D1), IFM89_011797 (A0A835H5G0), IFM89_036986 (A0A835HBA3), IFM89_008596 (A0A835HIQ0), IFM89_001603 (A0A835HJU7), IFM89_027574 (A0A835HN17), IFM89_034653 (A0A835HRK9), IFM89_006741 (A0A835HTN2), IFM89_023111 (A0A835HZ87), IFM89_015560 (A0A835I077), IFM89_015616 (A0A835I148), IFM89_022448 (A0A835I4K3), IFM89_019977 (A0A835I4R4), IFM89_034943 (A0A835I523), IFM89_034947 (A0A835I7D8), IFM89_000453 (A0A835I847), IFM89_021344 (A0A835IDI5), IFM89_019615 (A0A835IF54), IFM89_010631 (A0A835IJB9), IFM89_027122 (A0A835IVB2), IFM89_039876 (A0A835LCN9), IFM89_019032 (A0A835LJU5), IFM89_012384 (A0A835LVA3), IFM89_000576 (A0A835M8H8), IFM89_003305 (A0A835M8S5), IFM89_022992 (A0A835M985), IFM89_005763 (A0A835M9X9), IFM89_001195 (A0A835MBC7)

Pathway: glycolysis (carbohydrate degradation) in Coptis chinensis.
